Glycine, serine, alanine, and threonine metabolism in Lelliottia amnigena
Subsystem of Lelliottia_amnigena_S43_bc43_testmultiplegenomes (TheMEMOLab/SalmonMicrobialGenomeAtlas_SMGA), a genome-scale metabolic model of Lelliottia amnigena. It holds 24 reactions and 56 genes.

reaction | equation | compartment | EC | gene rule | PMID
ASPKi: aspartate kinase, irreversible | L-aspartate + ATP => 4-Phospho-L-aspartate + ADP | cytosol | - | Lelliottia_amnigena_S43_bc43__testmultiplegenomes.RAST.CDS.5543 or Lelliottia_amnigena_S43_bc43__testmultiplegenomes.RAST.CDS.4926 or Lelliottia_amnigena_S43_bc43__testmultiplegenomes.RAST.CDS.4925 or Lelliottia_amnigena_S43_bc43__testmultiplegenomes.RAST.CDS.5541 or Lelliottia_amnigena_S43_bc43__testmultiplegenomes.RAST.CDS.237 or Lelliottia_amnigena_S43_bc43__testmultiplegenomes.RAST.CDS.5542 | -
ASAD: aspartate-semialdehyde dehydrogenase | L-Aspartate 4-semialdehyde + NADP+ + phosphate <=> 4-Phospho-L-aspartate + H+ + NADPH | cytosol | 1.2.1.11 | Lelliottia_amnigena_S43_bc43__testmultiplegenomes.RAST.CDS.4525 or Lelliottia_amnigena_S43_bc43__testmultiplegenomes.RAST.CDS.4524 | -
ATHRDHr: L-allo-threonine dehydrogenase | L-Allo-threonine + NADP+ <=> L-2-amino-3-oxobutanoic acid + H+ + NADPH | cytosol | 1.1.1.381 | Lelliottia_amnigena_S43_bc43__testmultiplegenomes.RAST.CDS.8125 | -
AOBUTDs: L-2-amino-3-oxobutanoate decarboxylation (spontaneous) | L-2-amino-3-oxobutanoic acid + H+ => ammonioacetone + CO2 | cytosol | 1.1.1.381 | Lelliottia_amnigena_S43_bc43__testmultiplegenomes.RAST.CDS.8125 | -
AACTOOR: Aminoacetone:Oxygen Oxidoreductase (Deaminating) (Flavin-Containing) | ammonioacetone + H2O + O2 => Hydrogen peroxide + methylglyoxal + Ammonium | cytosol | 1.4.3.21, 1.4.3.4, 1.4.3.6 | Lelliottia_amnigena_S43_bc43__testmultiplegenomes.RAST.CDS.7104 or Lelliottia_amnigena_S43_bc43__testmultiplegenomes.RAST.CDS.7105 | -
CHOLD: choline dehydrogenase | Choline + NAD+ => betaine aldehyde + H+ + NADH | cytosol | 1.1.1, 1.1.1.1 | Lelliottia_amnigena_S43_bc43__testmultiplegenomes.RAST.CDS.4141 or Lelliottia_amnigena_S43_bc43__testmultiplegenomes.RAST.CDS.2239 or Lelliottia_amnigena_S43_bc43__testmultiplegenomes.RAST.CDS.2242 or Lelliottia_amnigena_S43_bc43__testmultiplegenomes.RAST.CDS.2238 or Lelliottia_amnigena_S43_bc43__testmultiplegenomes.RAST.CDS.396 or Lelliottia_amnigena_S43_bc43__testmultiplegenomes.RAST.CDS.397 or Lelliottia_amnigena_S43_bc43__testmultiplegenomes.RAST.CDS.2241 or Lelliottia_amnigena_S43_bc43__testmultiplegenomes.RAST.CDS.2240 or Lelliottia_amnigena_S43_bc43__testmultiplegenomes.RAST.CDS.7586 or Lelliottia_amnigena_S43_bc43__testmultiplegenomes.RAST.CDS.7587 or Lelliottia_amnigena_S43_bc43__testmultiplegenomes.RAST.CDS.2237 | -
GLYD: glycerate dehydrogenase | H+ + 3-hydroxypyruvate + NADH <=> D-glycerate + NAD+ | cytosol | - | Lelliottia_amnigena_S43_bc43__testmultiplegenomes.RAST.CDS.7203 or Lelliottia_amnigena_S43_bc43__testmultiplegenomes.RAST.CDS.7202 | -
HSDx: homoserine dehydrogenase (NADH) | L-homoserine + NAD+ <=> L-Aspartate 4-semialdehyde + H+ + NADH | cytosol | - | Lelliottia_amnigena_S43_bc43__testmultiplegenomes.RAST.CDS.5543 or Lelliottia_amnigena_S43_bc43__testmultiplegenomes.RAST.CDS.4926 or Lelliottia_amnigena_S43_bc43__testmultiplegenomes.RAST.CDS.4925 or Lelliottia_amnigena_S43_bc43__testmultiplegenomes.RAST.CDS.5542 or Lelliottia_amnigena_S43_bc43__testmultiplegenomes.RAST.CDS.5541 | -
HSDy: homoserine dehydrogenase (NADPH) | L-homoserine + NADP+ <=> L-Aspartate 4-semialdehyde + H+ + NADPH | cytosol | 1.1.1.3 | Lelliottia_amnigena_S43_bc43__testmultiplegenomes.RAST.CDS.5542 or Lelliottia_amnigena_S43_bc43__testmultiplegenomes.RAST.CDS.5541 or Lelliottia_amnigena_S43_bc43__testmultiplegenomes.RAST.CDS.4925 or Lelliottia_amnigena_S43_bc43__testmultiplegenomes.RAST.CDS.4926 or Lelliottia_amnigena_S43_bc43__testmultiplegenomes.RAST.CDS.5543 | -
HSK: homoserine kinase | ATP + L-homoserine => ADP + H+ + O-phosphonato-L-homoserine(2-) | cytosol | 2.7.1.39 | Lelliottia_amnigena_S43_bc43__testmultiplegenomes.RAST.CDS.5544 | -
THRS: Threonine Synthase | H2O + O-phosphonato-L-homoserine(2-) => phosphate + L-threonine | cytosol | 4.2.3.1 | Lelliottia_amnigena_S43_bc43__testmultiplegenomes.RAST.CDS.5545 or Lelliottia_amnigena_S43_bc43__testmultiplegenomes.RAST.CDS.5546 | -
THRAi: Threonine aldolase | L-threonine => Acetaldehyde + Glycine | cytosol | - | Lelliottia_amnigena_S43_bc43__testmultiplegenomes.RAST.CDS.6893 or Lelliottia_amnigena_S43_bc43__testmultiplegenomes.RAST.CDS.6892 | -
GCCa: glycine-cleavage complex | Glycine + H+ + Lipoylprotein => S-Aminomethyldihydrolipoylprotein + CO2 | cytosol | 1.4.4.2 | Lelliottia_amnigena_S43_bc43__testmultiplegenomes.RAST.CDS.3461 or Lelliottia_amnigena_S43_bc43__testmultiplegenomes.RAST.CDS.3463 or Lelliottia_amnigena_S43_bc43__testmultiplegenomes.RAST.CDS.3462 or Lelliottia_amnigena_S43_bc43__testmultiplegenomes.RAST.CDS.3464 | -
GCCb: glycine cleavage complex | S-Aminomethyldihydrolipoylprotein + 5,6,7,8-Tetrahydrofolate => Dihydrolipolprotein + 5,10-Methylenetetrahydrofolate + Ammonium | cytosol | 2.1.2.10 | Lelliottia_amnigena_S43_bc43__testmultiplegenomes.RAST.CDS.3465 and Lelliottia_amnigena_S43_bc43__testmultiplegenomes.RAST.CDS.3466 | -
GCCc: glycine-cleavage complex | Dihydrolipolprotein + NAD+ => H+ + Lipoylprotein + NADH | cytosol | 1.8.1.4 | Lelliottia_amnigena_S43_bc43__testmultiplegenomes.RAST.CDS.5746 or Lelliottia_amnigena_S43_bc43__testmultiplegenomes.RAST.CDS.5747 | -
GHMT2r: Glycine Hydroxymethyltransferase, Reversible | L-serine + 5,6,7,8-Tetrahydrofolate <=> Glycine + H2O + 5,10-Methylenetetrahydrofolate | cytosol | 2.1.2.1 | Lelliottia_amnigena_S43_bc43__testmultiplegenomes.RAST.CDS.2808 or Lelliottia_amnigena_S43_bc43__testmultiplegenomes.RAST.CDS.2807 or Lelliottia_amnigena_S43_bc43__testmultiplegenomes.RAST.CDS.2806 or Lelliottia_amnigena_S43_bc43__testmultiplegenomes.RAST.CDS.2809 | -
GLYATi: glycine C-acetyltransferase irreversible | Acetyl-CoA + Glycine => L-2-amino-3-oxobutanoic acid + CoA | cytosol | - | Lelliottia_amnigena_S43_bc43__testmultiplegenomes.RAST.CDS.452 or Lelliottia_amnigena_S43_bc43__testmultiplegenomes.RAST.CDS.453 | -
THRD: L-threonine dehydrogenase | NAD+ + L-threonine => L-2-amino-3-oxobutanoic acid + H+ + NADH | cytosol | 1.1.1.103 | Lelliottia_amnigena_S43_bc43__testmultiplegenomes.RAST.CDS.451 | -
THRD_L: L-Threonine Deaminase | L-threonine => 2-Oxobutanoate + Ammonium | cytosol | 4.3.1.19 | (Lelliottia_amnigena_S43_bc43__testmultiplegenomes.RAST.CDS.3947 or Lelliottia_amnigena_S43_bc43__testmultiplegenomes.RAST.CDS.3946 or Lelliottia_amnigena_S43_bc43__testmultiplegenomes.RAST.CDS.3944 or Lelliottia_amnigena_S43_bc43__testmultiplegenomes.RAST.CDS.3945) or Lelliottia_amnigena_S43_bc43__testmultiplegenomes.RAST.CDS.4890 | -
PGCDr: 3-Phospho-D-glycerateNAD+ 2-oxidoreductase | 3-Phospho-D-glycerate + NAD+ <=> 3-phosphonatooxypyruvate(3-) + H+ + NADH | cytosol | - | Lelliottia_amnigena_S43_bc43__testmultiplegenomes.RAST.CDS.3475 or Lelliottia_amnigena_S43_bc43__testmultiplegenomes.RAST.CDS.3476 | -
PSERT: Phosphoserine Transaminase | 3-phosphonatooxypyruvate(3-) + L-glutamate => 2-Oxoglutarate + O-Phospho-L-serine | cytosol | 2.6.1.52 | Lelliottia_amnigena_S43_bc43__testmultiplegenomes.RAST.CDS.6973 or Lelliottia_amnigena_S43_bc43__testmultiplegenomes.RAST.CDS.6972 | -
PSP_L: Phosphoserine Phosphatase (L-Serine) | H2O + O-Phospho-L-serine => phosphate + L-serine | cytosol | 3.1.3.3 | Lelliottia_amnigena_S43_bc43__testmultiplegenomes.RAST.CDS.5509 or Lelliottia_amnigena_S43_bc43__testmultiplegenomes.RAST.CDS.5508 | -
SERD_D: d_Serine deaminase | D-serine => Ammonium + Pyruvate | cytosol | 4.3.1.18 | Lelliottia_amnigena_S43_bc43__testmultiplegenomes.RAST.CDS.5135 | -
THRA2i: L-allo-Threonine Aldolase | L-Allo-threonine => Acetaldehyde + Glycine | cytosol | - | Lelliottia_amnigena_S43_bc43__testmultiplegenomes.RAST.CDS.6892 or Lelliottia_amnigena_S43_bc43__testmultiplegenomes.RAST.CDS.6893 | -

Genes: Lelliottia_amnigena_S43_bc43__testmultiplegenomes.RAST.CDS.7104, Lelliottia_amnigena_S43_bc43__testmultiplegenomes.RAST.CDS.7105, Lelliottia_amnigena_S43_bc43__testmultiplegenomes.RAST.CDS.8125, Lelliottia_amnigena_S43_bc43__testmultiplegenomes.RAST.CDS.4525, Lelliottia_amnigena_S43_bc43__testmultiplegenomes.RAST.CDS.4524, Lelliottia_amnigena_S43_bc43__testmultiplegenomes.RAST.CDS.5543, Lelliottia_amnigena_S43_bc43__testmultiplegenomes.RAST.CDS.4926, Lelliottia_amnigena_S43_bc43__testmultiplegenomes.RAST.CDS.4925, Lelliottia_amnigena_S43_bc43__testmultiplegenomes.RAST.CDS.5541, Lelliottia_amnigena_S43_bc43__testmultiplegenomes.RAST.CDS.237, Lelliottia_amnigena_S43_bc43__testmultiplegenomes.RAST.CDS.5542, Lelliottia_amnigena_S43_bc43__testmultiplegenomes.RAST.CDS.4141, Lelliottia_amnigena_S43_bc43__testmultiplegenomes.RAST.CDS.2239, Lelliottia_amnigena_S43_bc43__testmultiplegenomes.RAST.CDS.2242, Lelliottia_amnigena_S43_bc43__testmultiplegenomes.RAST.CDS.2238, Lelliottia_amnigena_S43_bc43__testmultiplegenomes.RAST.CDS.396, Lelliottia_amnigena_S43_bc43__testmultiplegenomes.RAST.CDS.397, Lelliottia_amnigena_S43_bc43__testmultiplegenomes.RAST.CDS.2241, Lelliottia_amnigena_S43_bc43__testmultiplegenomes.RAST.CDS.2240, Lelliottia_amnigena_S43_bc43__testmultiplegenomes.RAST.CDS.7586, Lelliottia_amnigena_S43_bc43__testmultiplegenomes.RAST.CDS.7587, Lelliottia_amnigena_S43_bc43__testmultiplegenomes.RAST.CDS.2237, Lelliottia_amnigena_S43_bc43__testmultiplegenomes.RAST.CDS.3461, Lelliottia_amnigena_S43_bc43__testmultiplegenomes.RAST.CDS.3463, Lelliottia_amnigena_S43_bc43__testmultiplegenomes.RAST.CDS.3462, Lelliottia_amnigena_S43_bc43__testmultiplegenomes.RAST.CDS.3464, Lelliottia_amnigena_S43_bc43__testmultiplegenomes.RAST.CDS.3465, Lelliottia_amnigena_S43_bc43__testmultiplegenomes.RAST.CDS.3466, Lelliottia_amnigena_S43_bc43__testmultiplegenomes.RAST.CDS.5746, Lelliottia_amnigena_S43_bc43__testmultiplegenomes.RAST.CDS.5747, Lelliottia_amnigena_S43_bc43__testmultiplegenomes.RAST.CDS.2808, Lelliottia_amnigena_S43_bc43__testmultiplegenomes.RAST.CDS.2807, Lelliottia_amnigena_S43_bc43__testmultiplegenomes.RAST.CDS.2806, Lelliottia_amnigena_S43_bc43__testmultiplegenomes.RAST.CDS.2809, Lelliottia_amnigena_S43_bc43__testmultiplegenomes.RAST.CDS.452, Lelliottia_amnigena_S43_bc43__testmultiplegenomes.RAST.CDS.453, Lelliottia_amnigena_S43_bc43__testmultiplegenomes.RAST.CDS.7203, Lelliottia_amnigena_S43_bc43__testmultiplegenomes.RAST.CDS.7202, Lelliottia_amnigena_S43_bc43__testmultiplegenomes.RAST.CDS.5544, Lelliottia_amnigena_S43_bc43__testmultiplegenomes.RAST.CDS.3475, Lelliottia_amnigena_S43_bc43__testmultiplegenomes.RAST.CDS.3476, Lelliottia_amnigena_S43_bc43__testmultiplegenomes.RAST.CDS.6973, Lelliottia_amnigena_S43_bc43__testmultiplegenomes.RAST.CDS.6972, Lelliottia_amnigena_S43_bc43__testmultiplegenomes.RAST.CDS.5509, Lelliottia_amnigena_S43_bc43__testmultiplegenomes.RAST.CDS.5508, Lelliottia_amnigena_S43_bc43__testmultiplegenomes.RAST.CDS.5135, Lelliottia_amnigena_S43_bc43__testmultiplegenomes.RAST.CDS.6892, Lelliottia_amnigena_S43_bc43__testmultiplegenomes.RAST.CDS.6893, Lelliottia_amnigena_S43_bc43__testmultiplegenomes.RAST.CDS.451, Lelliottia_amnigena_S43_bc43__testmultiplegenomes.RAST.CDS.3947, Lelliottia_amnigena_S43_bc43__testmultiplegenomes.RAST.CDS.3946, Lelliottia_amnigena_S43_bc43__testmultiplegenomes.RAST.CDS.3944, Lelliottia_amnigena_S43_bc43__testmultiplegenomes.RAST.CDS.3945, Lelliottia_amnigena_S43_bc43__testmultiplegenomes.RAST.CDS.4890, Lelliottia_amnigena_S43_bc43__testmultiplegenomes.RAST.CDS.5545, Lelliottia_amnigena_S43_bc43__testmultiplegenomes.RAST.CDS.5546